Pathway: Carbapenem biosynthesis - Neobacillus novalis
KEGG pathway nnv00332
Organism: Neobacillus novalis (Prokaryotes > Bacteria > Bacilli > Neobacillus)
Genes are placed on KEGG's reference pathway by orthology. The organism may not use every step.
Class: Metabolism > Biosynthesis of other secondary metabolites

## Reactions
  L-Glutamate => L-Glutamyl 5-phosphate. ATP + L-Glutamate <=> ADP + L-Glutamyl 5-phosphate (R00239, EC 2.7.2.11). Catalysed by glutamate 5-kinase: proB (QNH39_13850).
  L-Glutamyl 5-phosphate => L-Glutamate 5-semialdehyde. L-Glutamate 5-semialdehyde + Orthophosphate + NADP+ <=> L-Glutamyl 5-phosphate + NADPH + H+ (R03313, EC 1.2.1.41). Catalysed by glutamate-5-semialdehyde dehydrogenase: QNH39_13845.
